D-ribose degradation in Microvirga brassicacearum

Class: Carbohydrate metabolism. Proteins placed by automatic annotation (unreviewed entries).

Sub-pathway: D-ribose 5-phosphate from beta-D-ribopyranose
Step 2 of 2: ribokinase (EC 2.7.1.15). Genes: rbsK (FEZ63_14040, A0A5N3P9Q5)
  D-ribose + ATP = D-ribose 5-phosphate + ADP + H(+) [RHEA:13697]
